Organism: Dissulfurirhabdus thermomarina. Proteins placed by automatic annotation (unreviewed entries).

Sub-pathway: (S)-dihydroorotate from bicarbonate
Step 1 of 3: carbamoyl-phosphate synthase (glutamine-hydrolyzing) (EC 6.3.5.5); glutaminase (EC 3.5.1.2). Genes: carA (G3N55_04175, A0A6N9TLE0)
  hydrogencarbonate + L-glutamine + 2 ATP + H2O = carbamoyl phosphate + L-glutamate + 2 ADP + phosphate + 2 H(+) [RHEA:18633]
  L-glutamine + H2O = L-glutamate + NH4(+) [RHEA:15889]
Step 1 of 3: carbamoyl-phosphate synthase (glutamine-hydrolyzing) (EC 6.3.5.5); carbamoyl-phosphate synthase (ammonia) (EC 6.3.4.16). Genes: carB (G3N55_04180, A0A6N9TU68)
  hydrogencarbonate + L-glutamine + 2 ATP + H2O = carbamoyl phosphate + L-glutamate + 2 ADP + phosphate + 2 H(+) [RHEA:18633]
  hydrogencarbonate + NH4(+) + 2 ATP = carbamoyl phosphate + 2 ADP + phosphate + 2 H(+) [RHEA:18029]
Step 2 of 3: aspartate carbamoyltransferase (EC 2.1.3.2). Genes: pyrB (G3N55_10165, A0A6N9TSZ5)
  carbamoyl phosphate + L-aspartate = N-carbamoyl-L-aspartate + phosphate + H(+) [RHEA:20013]

Sub-pathway: UMP from orotate
Step 1 of 2: orotate phosphoribosyltransferase (EC 2.4.2.10). Genes: pyrE (G3N55_04440, A0A6N9TUB8)
  orotidine 5'-phosphate + diphosphate = orotate + 5-phospho-alpha-D-ribose 1-diphosphate [RHEA:10380]
Step 2 of 2: orotidine-5'-phosphate decarboxylase (EC 4.1.1.23). Genes: pyrF (G3N55_09250, A0A6N9TX19)
  orotidine 5'-phosphate + H(+) = UMP + CO2 [RHEA:11596]

Not placed at a step:
Member. Genes: pyrD (G3N55_06390, A0A6N9TPV3)
  (S)-dihydroorotate + A = orotate + AH2 [RHEA:18073]
Other members. Genes: pyrK (G3N55_06385, A0A6N9TMV9)

Pathway: UMP biosynthesis via de novo pathway (pyrimidine metabolism) in Dissulfurirhabdus thermomarina.
